Pyrroloquinoline quinone biosynthesis in Insolitispirillum peregrinum

Class: Cofactor biosynthesis. Proteins placed by automatic annotation (unreviewed entries).

Member: pyrroloquinoline-quinone synthase (EC 1.3.3.11). Genes: pqqC (SAMN05421779_104211, A0A1N7MLI9)
  6-(2-amino-2-carboxyethyl)-7,8-dioxo-1,2,3,4,7,8-hexahydroquinoline-2,4-dicarboxylate + 3 O2 = pyrroloquinoline quinone + 2 H2O2 + 2 H2O + H(+) [RHEA:10692]
Member: PqqA peptide cyclase (EC 1.21.98.4). Genes: pqqE (SAMN05421779_104209, A0A1N7MLL6)
  [PQQ precursor protein] + S-adenosyl-L-methionine = E-Y cross-linked-[PQQ precursor protein] + 5'-deoxyadenosine + L-methionine + H(+) [RHEA:56836]
Other members. Genes: pqqB (SAMN05421779_104212, A0A1N7MLK5), SAMN05421779_104210 (A0A1N7MLN4)
